Pathway: Streptomycin biosynthesis - Helicobacter winghamensis
KEGG pathway hwi00521
Organism: Helicobacter winghamensis (Prokaryotes > Bacteria > Campylobacterota > Helicobacter)
Projected from a reference pathway through KEGG orthologs, so not all of it need apply to this organism.
Class: Metabolism > Biosynthesis of other secondary metabolites

Streptomycin is an aminocyclitol-aminoglycoside antibiotic produced by Streptomyces griseus. Streptomycin consists of aminocyclitol (streptidine), 6-deoxyhexose (streptose), and N-methyl-L-glucosamine moieties, which are formed by independent biosynthetic pathways. All of the moieties are derived from D-glucose. The streptidine moiety is synthesized via myo-inositol, which is then oxidized at C-1 and transaminated to give scyllo-inosamine. After phosphorylation, the compound is transamidinated by arginine. The same procedure is repeated at the C-3 position. The streptose moiety is made from D-glucose via a dTDP-glucose pathway. The exact biosynthetic route for the N-methyl-L-glucosamine moiety is unknown, though the biosynthetic gene cluster have been proposed.

## dTDP-L-Rha biosynthesis, Glc-1P => dTDP-L-Rha (module M00793, partly present)
Step 1: D-Glucose 1-phosphate => dTDP-glucose. dTTP + D-Glucose 1-phosphate <=> Diphosphate + dTDP-glucose (R02328, EC 2.7.7.24). Catalysed by glucose-1-phosphate thymidylyltransferase: rfbA (A0Z60_07600).
Step 2: dTDP-glucose => dTDP-4-oxo-6-deoxy-D-glucose. dTDP-glucose <=> dTDP-4-oxo-6-deoxy-D-glucose + H2O (R06513, EC 4.2.1.46). Catalysed by dTDP-glucose 4,6-dehydratase: rfbB (A0Z60_08480).
Step 3: dTDP-4-oxo-6-deoxy-D-glucose <=> dTDP-4-dehydro-beta-L-rhamnose (R06514, EC 5.1.3.13). Catalysed by dTDP-4-dehydrorhamnose 3,5-epimerase: A0Z60_06630, A0Z60_06640.
Step 4: dTDP-4-dehydro-beta-L-rhamnose => dTDP-L-rhamnose. Reaction R02777. No gene is listed for this step.

## Further reactions
  D-Glucose 1-phosphate <=> D-Glucose 6-phosphate (R08639, EC 5.4.2.2). Catalysed by phosphomannomutase / phosphoglucomutase: A0Z60_05755.
